MapMan bin: RNA biosynthesis > transcriptional regulation > B3  transcription factor superfamily > transcription factor (LAV-VAL)
Species: Lonicera japonica
Database: MapMan bin assignment (PLAZA 5.0)
Identifier: 15.5.5.4
Parent bin: RNA biosynthesis > transcriptional regulation > B3  transcription factor superfamily

Genes assigned to this bin (5):
- Lj1C114T5
- Lj1C1212T16
- Lj2C1102G4
- Lj3A941G98
- Lj3A941G99
